MapMan bin: Protein translocation > peroxisome > importomer translocation system > cargo-receptor system > component Pex5
Species: Micromonas commoda
Database: MapMan bin assignment (PLAZA 5.0)
Identifier: 23.4.1.1.1
Parent bin: Protein translocation > peroxisome > importomer translocation system > cargo-receptor system

Genes assigned to this bin (1):
- MCO05G026
